Menaquinone biosynthesis in Pasteurella felis

Class: Quinol/quinone metabolism. Proteins placed by automatic annotation (unreviewed entries).

Sub-pathway: menaquinol from 1,4-dihydroxy-2-naphthoate
Step 1 of 2: 1,4-dihydroxy-2-naphthoate polyprenyltransferase (EC 2.5.1.74). Genes: menA (B0188_07385, A0A1T0AXZ2)
  an all-trans-polyprenyl diphosphate + 1,4-dihydroxy-2-naphthoate + H(+) = a 2-demethylmenaquinol + CO2 + diphosphate [RHEA:26478]
Step 2 of 2: demethylmenaquinone methyltransferase (EC 2.1.1.163); 2-methoxy-6-polyprenyl-1,4-benzoquinol methylase (EC 2.1.1.201). Genes: ubiE (B0188_02255, A0A1T0B9J2)
  a 2-demethylmenaquinol + S-adenosyl-L-methionine = a menaquinol + S-adenosyl-L-homocysteine + H(+) [RHEA:42640]
  a 2-methoxy-6-(all-trans-polyprenyl)benzene-1,4-diol + S-adenosyl-L-methionine = a 5-methoxy-2-methyl-3-(all-trans-polyprenyl)benzene-1,4-diol + S-adenosyl-L-homocysteine + H(+) [RHEA:28286]

Not placed at a step:
Member: o-succinylbenzoate synthase (EC 4.2.1.113). Genes: menC (B0188_02615, A0A1T0B7E1)
  (1R,6R)-6-hydroxy-2-succinyl-cyclohexa-2,4-diene-1-carboxylate = 2-succinylbenzoate + H2O [RHEA:10196]
Member: isochorismate synthase (EC 5.4.4.2). Genes: menF (B0188_00215, A0A1T0BBD9)
  chorismate = isochorismate [RHEA:18985]
Member: 2-succinyl-5-enolpyruvyl-6-hydroxy-3-cyclohexene-1-carboxylic-acid synthase (EC 2.2.1.9). Genes: menD (B0188_00220, A0A1T0BCP1)
  isochorismate + 2-oxoglutarate + H(+) = 5-enolpyruvoyl-6-hydroxy-2-succinyl-cyclohex-3-ene-1-carboxylate + CO2 [RHEA:25593]
Member: 2-succinyl-6-hydroxy-2,4-cyclohexadiene-1-carboxylate synthase (EC 4.2.99.20). Genes: menH (B0188_00230, A0A1T0BBS1)
  5-enolpyruvoyl-6-hydroxy-2-succinyl-cyclohex-3-ene-1-carboxylate = (1R,6R)-6-hydroxy-2-succinyl-cyclohexa-2,4-diene-1-carboxylate + pyruvate [RHEA:25597]
Member: 1,4-dihydroxy-2-naphthoyl-CoA synthase (EC 4.1.3.36). Genes: menB (B0188_00955, A0A1T0BAR0)
  2-succinylbenzoyl-CoA + H(+) = 1,4-dihydroxy-2-naphthoyl-CoA + H2O [RHEA:26562]
